Pseudomonas syringae pv. syringae Pss9097
=========================================

Carbohydrate-active enzymes of this genome, by CAZy family (locus or protein name [GenBank protein]).
Taxonomy ID: 321
Lineage: cellular organisms; Bacteria; Pseudomonadati; Pseudomonadota; Gammaproteobacteria; Pseudomonadales; Pseudomonadaceae; Pseudomonas; Pseudomonas syringae group; Pseudomonas syringae group genomosp. 1; Pseudomonas syringae
Glycoside Hydrolases (GH) in 42 proteins; GlycosylTransferases (GT) in 43 proteins; Polysaccharide Lyases (PL) in 7 proteins; Carbohydrate Esterases (CE) in 2 proteins; Auxiliary Activitys (AA) in 1 proteins; Carbohydrate-Binding Modules (CBM) in 9 proteins

GH1 (1): BKC06_014020 [AVB26128.1]
GH3 (5): BKC06_020710 [AVB27328.1]; BKC06_015455 [AVB26384.1]; BKC06_016060 [AVB26494.1]; BKC06_009035 [AVB25215.1]; BKC06_016770 [AVB26623.1]
GH10 (1): BKC06_023495 [AVB27834.1]
GH13 (4): BKC06_013125 (TreS) [AVB25962.1]; BKC06_013120 [AVB25961.1]; BKC06_014205 (TreS) [AVB26164.1]; BKC06_015250 [AVB26345.1]
GH15 (2): BKC06_012095 [AVB25772.1]; BKC06_015205 [AVB26337.1]
GH17+GT2 (1): BKC06_007240 [AVB24903.1]
GH18+CBM12 (1): BKC06_024885 [AVB28073.1]
GH19 (2): BKC06_023890 [AVB27903.1]; BKC06_010125 [AVB25406.1]
GH23 (4): BKC06_006475 [AVB24767.1]; BKC06_006900 [AVB24842.1]; BKC06_016855 [AVB26637.1]; BKC06_010840 [AVB25535.1]
GH23+CBM50+CBM50+CBM50 (1): BKC06_008915 [AVB25195.1]
GH32 (1): BKC06_004160 [AVB28443.1]
GH33 (1): BKC06_017990 [AVB26846.1]
GH39 (1): BKC06_016910 [AVB26648.1]
GH68 (2): BKC06_004130 [AVB24351.1]; BKC06_011055 [AVB25576.1]
GH73 (1): BKC06_017805 [AVB26811.1]
GH77 (1): BKC06_015245 (MalQ) [AVB26344.1]
GH102 (1): BKC06_004830 [AVB24473.1]
GH103 (2): BKC06_022730 (MltB) [AVB27694.1]; BKC06_022700 [AVB27688.1]
GH128 (1): BKC06_015440 [AVB26381.1]
GH186 (3): BKC06_026595 (MdoD) [AVB28369.1]; BKC06_010155 [AVB25411.1]; BKC06_002035 [AVB28429.1]
GHnc (3): BKC06_004275 [AVB24377.1]; BKC06_008315 (MltG) [AVB28482.1]; BKC06_022725 [AVB27693.1]
GT2 (11): BKC06_011245 [AVB25613.1]; BKC06_006220 [AVB24722.1]; BKC06_016450 [AVB26563.1]; BKC06_026710 [AVB28389.1]; BKC06_002040 [AVB23986.1]; BKC06_002375 [AVB24042.1]; BKC06_005785 [AVB24645.1]; BKC06_015280 [AVB26351.1]; BKC06_013965 [AVB26118.1]; BKC06_016470 [AVB26567.1]; BKC06_017785 [AVB26807.1]
GT2+GT2 (1): BKC06_017790 [AVB26808.1]
GT4 (13): BKC06_005145 [AVB24525.1]; BKC06_002865 [AVB24139.1]; BKC06_002830 [AVB24132.1]; BKC06_016480 [AVB26569.1]; BKC06_016485 [AVB26570.1]; BKC06_005090 [AVB24515.1]; BKC06_005520 [AVB24596.1]; BKC06_016905 [AVB26647.1]; BKC06_015725 [AVB28553.1]; BKC06_016915 [AVB26649.1]; BKC06_014030 [AVB26130.1]; BKC06_016920 [AVB26650.1]; BKC06_016475 [AVB26568.1]
GT5 (1): BKC06_015235 [AVB26342.1]
GT9 (2): BKC06_002825 (WaaC) [AVB24131.1]; BKC06_002820 (WaaF) [AVB24130.1]
GT19 (1): BKC06_007360 [AVB24927.1]
GT28 (1): BKC06_021275 (MurG) [AVB27435.1]
GT30 (1): BKC06_002930 [AVB24152.1]
GT35 (1): BKC06_002020 [AVB23983.1]
GT51 (3): BKC06_002205 [AVB24011.1]; BKC06_004610 (MrcB) [AVB24438.1]; BKC06_024685 [AVB28040.1]
GT73 (1): BKC06_013155 [AVB25968.1]
GT83 (1): BKC06_013980 [AVB26120.1]
GT104 (1): BKC06_018715 (EarP) [AVB26969.1]
GT119 (2): BKC06_021280 (FtsW) [AVB27436.1]; BKC06_022735 [AVB27695.1]
GTnc (2): BKC06_017920 [AVB26832.1]; BKC06_012880 [AVB28525.1]
PL1 (2): BKC06_019865 [AVB27177.1]; BKC06_020670 [AVB27320.1]
PL3 (1): BKC06_006450 [AVB24763.1]
PL5 (1): BKC06_005755 [AVB24639.1]
PL7 (2): BKC06_017280 [AVB26715.1]; BKC06_002760 [AVB24119.1]
PL9 (1): BKC06_004690 [AVB24448.1]
CE4 (1): BKC06_009185 (PuuE) [AVB25242.1]
CE11 (1): BKC06_021245 [AVB27429.1]
AA10 (1): BKC06_014430 [AVB28539.1]
CBM48+GH13 (3): BKC06_015260 (GlgX) [AVB26347.1]; BKC06_013130 [AVB25963.1]; BKC06_015240 (TreZ) [AVB26343.1]
CBM50 (4): BKC06_025875 [AVB28241.1]; BKC06_000105 [AVB23647.1]; BKC06_003080 [AVB24178.1]; BKC06_007445 [AVB24944.1]